# Photosynthesis - Nocardioides pymetrozini R1-1
KEGG pathway npk00195
Organism: Nocardioides pymetrozini R1-1
Projected from a reference pathway through KEGG orthologs, so not all of it need apply to this organism.
Only part of this genome's gene assignments is listed here.
Class: Metabolism > Energy metabolism

Genes
  atpA (ACJ5H2_07790): F-type H+/Na+-transporting ATPase subunit alpha [K02111; EC 7.1.2.2, 7.2.2.1]

Modules complete in this genome
  F-type ATPase, prokaryotes and chloroplasts (M00157)
